Pathway: Base excision repair - Sturnira hondurensis
KEGG pathway shon03410
Organism: Sturnira hondurensis (Eukaryotes > Animals > Mammals > Chiroptera)
Genes are placed on KEGG's reference pathway by orthology. The organism may not use every step.
Class: Genetic Information Processing > Replication and repair

Base excision repair (BER) is the predominant DNA damage repair pathway for the processing of small base lesions, derived from oxidation and alkylation damages. BER is normally defined as DNA repair initiated by lesion-specific DNA glycosylases and completed by either of the two sub-pathways: short-patch BER where only one nucleotide is replaced and long-patch BER where 2-13 nucleotides are replaced. Each sub-pathway of BER relies on the formation of protein complexes that assemble at the site of the DNA lesion and facilitate repair in a coordinated fashion. This process of complex formation appears to provide an increase in specificity and efficiency to the BER pathway, thereby facilitating the maintenance of genome integrity by preventing the accumulation of highly toxic repair intermediates.

Genes
- POLE (118990977): DNA polymerase epsilon subunit 1 [K02324; EC 2.7.7.7]
- POLE2 (118987803): DNA polymerase epsilon subunit 2 [K02325; EC 2.7.7.7]
- POLE3 (118995945): DNA polymerase epsilon subunit 3 [K02326; EC 2.7.7.7]
- POLD2 (118983458): DNA polymerase delta subunit 2 [K02328]
- POLB (118993209): DNA polymerase beta [K02330; EC 2.7.7.7, 4.2.99.-]
- POLG (118991977): DNA polymerase gamma 1 [K02332; EC 2.7.7.7]
- POLG2 (119003555): DNA polymerase gamma 2 [K02333]
- POLD4 (118991808): DNA polymerase delta subunit 4 [K03505]
- POLE4 (119000114): DNA polymerase epsilon subunit 4 [K03506; EC 2.7.7.7]
- POLL (118999494): DNA polymerase lambda [K03512; EC 2.7.7.7, 4.2.99.-]
- MUTYH (118982470): A/G-specific adenine glycosylase [K03575; EC 3.2.2.31]
- UNG (118991211): uracil-DNA glycosylase [K03648; EC 3.2.2.27]
- MPG (118978858): DNA-3-methyladenine glycosylase [K03652; EC 3.2.2.21]
- OGG1 (118993352): N-glycosylase/DNA lyase [K03660; EC 3.2.2.-, 4.2.99.18]
- FEN1 (118996916): flap endonuclease 1 [K04799; EC 3.1.-.-]
- PCNA (118990888): proliferating cell nuclear antigen [K04802]
- PARG (118994133): poly(ADP-ribose) glycohydrolase [K07759; EC 3.2.1.143]
- NEIL1 (118987737): endonuclease VIII-like 1 [K10567; EC 3.2.2.-, 4.2.99.18]
- NEIL2 (118984318): endonuclease VIII-like 2 [K10568; EC 3.2.2.-, 4.2.99.18]
- NEIL3 (118993054): endonuclease VIII-like 3 [K10569; EC 3.2.2.-, 4.2.99.18]
- LIG1 (118986766): DNA ligase 1 [K10747; EC 6.5.1.1, 6.5.1.6, 6.5.1.7]
- RFC1 (118999638): replication factor C subunit 1 [K10754]
- RFC4 (118979691): replication factor C subunit 4 [K10755]
- RFC2 (118992782): replication factor C subunit 2 [K10755]
- RFC5 (118991153): replication factor C subunit 5 isoform X1 [K10756]
- RFC3 (118994853): replication factor C subunit 3 [K10756]
- APEX1 (118982615): AP endonuclease 1 [K10771; EC 3.1.11.2]
- 118986948: AP endonuclease 1 [K10771; EC 3.1.11.2]
- NTHL1 (118978899): endonuclease III [K10773; EC 3.2.2.-, 4.2.99.18]
- LIG3 (119001224): DNA ligase 3 [K10776; EC 6.5.1.1]
- PARP4 (118980608): protein mono-ADP-ribosyltransferase PARP4 isoform X1 [K10798; EC 2.4.2.-]
- PARP2 (118982640): poly [ADP-ribose] polymerase 2 isoform X1 [K10798, K28005; EC 2.4.2.-, 2.4.2.30]
- PARP3 (118989423): protein mono-ADP-ribosyltransferase PARP3 isoform X1 [K10798; EC 2.4.2.-]
- SMUG1 (118996074): single-strand selective monofunctional uracil DNA glycosylase [K10800; EC 3.2.2.-]
- MBD4 (118990384): methyl-CpG-binding domain protein 4 isoform X1 [K10801; EC 3.2.2.-]
- HMGB1 (118980506): high mobility group protein B1 [K10802]
- 119004244: high mobility group protein B1-like [K10802]
- TDP1 (118976638): tyrosyl-DNA phosphodiesterase 1 [K10862; EC 3.1.4.-]
- APTX (118979822): aprataxin [K10863; EC 3.6.1.70, 3.6.1.71, 3.6.1.72]
- ADPRS (118997672): poly(ADP-ribose) glycohydrolase ARH3 [K11687; EC 3.2.1.143]
- TDG (119002145): thymine-DNA glycosylase [K20813; EC 3.2.2.29]
- PARP1 (119003166): poly [ADP-ribose] polymerase 1 [K24070; EC 2.4.2.30]
